One subsystem of KBase model GCF_000186885.1, a genome-scale metabolic model of Desulfobulbus propionicus DSM 2032: 3 reactions and 3 genes.
The model file names no subsystems; reactions are grouped by the subsystem or pathway that their identifiers have in BiGG, VMH, KEGG or MetaCyc, so a group may be only a fragment of its pathway.

reaction | equation | compartment | EC | gene rule | PMID
UDP-N-acetylmuramate:L-alanine ligase (ADP-forming) | ATP + L-Alanine + UDP-MurNAc => ADP + Phosphate + H+ + UDP-N-acetylmuramoyl-L-alanine | cytosol | 6.3.2.8 | DESPR_RS03410 | -
UDP-N-acetylmuramoyl-L-alanine:D-glutamate ligase(ADP-forming) | ATP + D-Glutamate + UDP-N-acetylmuramoyl-L-alanine => ADP + Phosphate + H+ + UDP-N-acetylmuramoyl-L-alanyl-D-glutamate | cytosol | 6.3.2.9 | DESPR_RS03400 | -
glutamate racemase | L-Glutamate <=> D-Glutamate | cytosol | 5.1.1.3 | DESPR_RS13980 | -

Subsystem: D-Glutamine and D-glutamate metabolism